Riboflavin biosynthesis in Tatumella ptyseos ATCC 33301

Class: Cofactor biosynthesis. Proteins placed by automatic annotation (unreviewed entries).

Sub-pathway: 2-hydroxy-3-oxobutyl phosphate from D-ribulose 5-phosphate
Step 1 of 1: 3,4-dihydroxy-2-butanone-4-phosphate synthase (EC 4.1.99.12). Genes: ribB (GTPT_3369, A0A085J9E8)
  D-ribulose 5-phosphate = (2S)-2-hydroxy-3-oxobutyl phosphate + formate + H(+) [RHEA:18457]

Sub-pathway: 5-amino-6-(D-ribitylamino)uracil from GTP
Step 1 of 4: GTP cyclohydrolase II (EC 3.5.4.25). Genes: ribA (GTPT_2154, A0A085JEF7)
  GTP + 4 H2O = 2,5-diamino-6-hydroxy-4-(5-phosphoribosylamino)-pyrimidine + formate + 2 phosphate + 3 H(+) [RHEA:23704]
Step 2 of 4: diaminohydroxyphosphoribosylaminopyrimidine deaminase (EC 3.5.4.26); 5-amino-6-(5-phosphoribosylamino)uracil reductase (EC 1.1.1.193). Genes: ribD (GTPT_2997, A0A085JAU4)
  2,5-diamino-6-hydroxy-4-(5-phosphoribosylamino)-pyrimidine + H2O + H(+) = 5-amino-6-(5-phospho-D-ribosylamino)uracil + NH4(+) [RHEA:21868]
  5-amino-6-(5-phospho-D-ribitylamino)uracil + NADP(+) = 5-amino-6-(5-phospho-D-ribosylamino)uracil + NADPH + H(+) [RHEA:17845]

Sub-pathway: riboflavin from 2-hydroxy-3-oxobutyl phosphate and 5-amino-6-(D-ribitylamino)uracil
Step 1 of 2: 6,7-dimethyl-8-ribityllumazine synthase (EC 2.5.1.78). Genes: ribH (GTPT_2996, A0A085JAU3)
  (2S)-2-hydroxy-3-oxobutyl phosphate + 5-amino-6-(D-ribitylamino)uracil = 6,7-dimethyl-8-(1-D-ribityl)lumazine + phosphate + 2 H2O + H(+) [RHEA:26152]
Step 2 of 2: riboflavin synthase (EC 2.5.1.9). Genes: ribE (GTPT_2372, A0A085JDR8)
  2 6,7-dimethyl-8-(1-D-ribityl)lumazine + H(+) = 5-amino-6-(D-ribitylamino)uracil + riboflavin [RHEA:20772]
